A KEGG organism pathway
Organism: Xenia sp. Carnegie-2017 (soft corals) (Eukaryotes > Animals > other Eumetazoa > Cnidarians)
The steps and any description are KEGG's general ones. This genome's genes are matched to them by orthology.
Only part of this genome's gene assignments is listed here.

## Interactions and regulation (reference wiring, genes placed by orthology)
124433798 [ATR] phosphorylates 124443103 [FANCM], 124436143 [FANCA], 124441186 [FANCG] and 124443961 [FANCI].
124443103 [FANCM] binds 124436220 [FAAP24] and 124443878 [APITD1]/124449620 [STRA13].
124436220 [FAAP24] binds 124455259 [TELO2].
124455259 [TELO2] activates 124433798 [ATR].
The complex of 124448152 [USP1] + 124459084 [WDR48] inhibits 124441410 [FANCL].
The complex of 124443103 [FANCM] + 124441186 [FANCG] + 124441410 [FANCL] + 124442611 [FAAP100] + 124436143 [FANCA] + 124443878 [APITD1]/124449620 [STRA13] + 124442725 [FANCC] + 124436220 [FAAP24] + 124442505 [HES1]/124458228 [HES1] + 124447413 [FANCF] ubiquitinates 124443961 [FANCI] and 124435668 [FANCD2].
124435668 [FANCD2] activates 124445193 [BRCA2] and 124453985 [FAN1].
124445193 [BRCA2] activates 124442666 [RAD51].
124453985 [FAN1] activates the complex of 124443803 [MLH1] + 124436901 [PMS2].
124453248 [BLM] binds 124443103 [FANCM] and 124434634 [RFA1]/124439882 [RPA3].
124435230 [BRIP1] binds 124445193 [BRCA2].
124435230 [BRIP1] activates the complex of 124443803 [MLH1] + 124436901 [PMS2].

## Genes
124458424: LOW QUALITY PROTEIN: DNA polymerase zeta catalytic subunit-like [K02350; EC 2.7.7.7]
124452934: DNA polymerase eta [K03509; EC 2.7.7.7]
124442469: DNA polymerase kappa [K03511; EC 2.7.7.7]
124451169: DNA repair protein REV1 [K03515; EC 2.7.7.-]
124442666: DNA repair protein RAD51 homolog A-like [K04482]
124442505: transcription factor HES-4-like isoform X1 [K06054]
124458228: transcription factor HES-1-like [K06054]
124433798: serine/threonine-protein kinase ATR [K06640; EC 2.7.11.1]
124434634: replication factor A1 [K07466]
124443803: DNA mismatch repair protein MLH1 [K08734]
124445193: breast cancer type 2 susceptibility protein-like [K08775]
124441076: crossover junction endonuclease MUS81 [K08991; EC 3.1.22.-]
124446035: structure-specific endonuclease subunit SLX4 (BTB/POZ domain-containing protein 12) [K10484]
124441410: E3 ubiquitin-protein ligase FANCL [K10606; EC 2.3.2.27]
124439882: replication factor A3 [K10740]
124437037: DNA excision repair protein ERCC-4 [K10848; EC 3.1.-.-]
124448476: DNA excision repair protein ERCC-1 [K10849]
124436901: DNA mismatch repair protein PMS2 [K10858]
124436143: fanconi anemia group A protein [K10888]
124442725: fanconi anemia group C protein [K10890]
124435668: fanconi anemia group D2 protein [K10891]
124447413: fanconi anemia group F protein [K10893]
124441186: fanconi anemia group G protein [K10894]
124443961: fanconi anemia group I protein [K10895]
124443103: fanconi anemia group M protein [K10896]
124436220: fanconi anemia-associated protein [K10898]
124453248: bloom syndrome protein [K10901; EC 5.6.2.4]
124442611: fanconi anemia core complex 100 kDa subunit [K10993]
124455259: telomere length regulation protein TEL2 homolog [K11137]
124443878: centromere protein S-like [K11511]
124448152: ubiquitin carboxyl-terminal hydrolase 1 [K11832; EC 3.4.19.12]
124434425: structure-specific endonuclease subunit SLX1 [K15078; EC 3.6.1.-]
124449620: centromere protein X [K15360]
124459084: WD repeat-containing protein 48 [K15361]
124435230: fanconi anemia group J protein [K15362; EC 5.6.2.3]
124453985: fanconi-associated nuclease 1 [K15363; EC 3.1.21.-, 3.1.4.1]

Name of this pathway: Fanconi anemia pathway - Xenia sp. Carnegie-2017 (soft corals)
KEGG pathway xen03460
Class: Genetic Information Processing > Replication and repair
